Organism: Maritalea mobilis. Proteins placed by automatic annotation (unreviewed entries).

Member: thymidylate synthase (EC 2.1.1.45). Genes: thyA (ATL17_0768, A0A4R6W1E9)
  dUMP + (6R)-5,10-methylene-5,6,7,8-tetrahydrofolate = 7,8-dihydrofolate + dTMP [RHEA:12104]

Pathway: dTTP biosynthesis (pyrimidine metabolism) in Maritalea mobilis.
